Organism: Natronomonas pharaonis DSM 2160. Proteins placed by automatic annotation (unreviewed entries).

Sub-pathway: L-lysine from L-alpha-aminoadipate (Thermus route)
Step 2 of 5: [amino-group carrier protein]-L-2-aminoadipate 6-kinase (EC 2.7.2.17); [amino-group carrier protein]-L-glutamate 6-kinase (EC 2.7.2.19). Genes: argB (NP_5262A, A0A1U7EZH4)
  [amino-group carrier protein]-C-terminal-N-(1,4-dicarboxybutan-1-yl)-L-glutamine + ATP = [amino-group carrier protein]-C-terminal-N-(1-carboxy-5-phosphooxy-5-oxopentan-1-yl)-L-glutamine + ADP [RHEA:41944]
  [amino-group carrier protein]-C-terminal-gamma-(L-glutamyl)-L-glutamate + ATP = [amino-group carrier protein]-C-terminal-gamma-(5-phospho-L-glutamyl)-L-glutamate + ADP [RHEA:52632]
Step 4 of 5: [amino group carrier protein]-gamma-(L-lysyl)-L-glutamate aminotransferase (EC 2.6.1.118); [amino-group carrier protein]-gamma-(L-ornithyl)-L-glutamate aminotransferase (EC 2.6.1.124). Genes: argD (NP_5264A, A0A1U7EZJ8)
  [amino-group carrier protein]-C-terminal-gamma-(L-lysyl)-L-glutamate + 2-oxoglutarate = [amino-group carrier protein]-C-terminal-N-(1-carboxy-5-oxopentan-1-yl)-L-glutamine + L-glutamate [RHEA:41952]
  [amino-group carrier protein]-C-terminal-gamma-(L-ornithyl)-L-glutamate + 2-oxoglutarate = [amino-group carrier protein]-C-terminal-gamma-(L-glutamyl-5-semialdehyde)-L-glutamate + L-glutamate [RHEA:52672]
Step 5 of 5: [amino group carrier protein]-lysine hydrolase (EC 3.5.1.130); [amino group carrier protein]-ornithine hydrolase (EC 3.5.1.132). Genes: argE (NP_5266A, A0A1U7EZK3)
  [amino-group carrier protein]-C-terminal-gamma-(L-lysyl)-L-glutamate + H2O = [amino-group carrier protein]-C-terminal-L-glutamate + L-lysine [RHEA:48684]
  [amino-group carrier protein]-C-terminal-gamma-(L-ornithyl)-L-glutamate + H2O = [amino-group carrier protein]-C-terminal-L-glutamate + L-ornithine [RHEA:52676]

Pathway: L-lysine biosynthesis via AAA pathway (amino-acid biosynthesis) in Natronomonas pharaonis DSM 2160.
